MapMan bin: RNA processing > organelle machinery > post-transcriptional gene expression regulation > plastidial mRNA processing factor (CRP1)
Species: Panicum hallii
Database: MapMan bin assignment (PLAZA 5.0)
Identifier: 16.11.5.2
Parent bin: RNA processing > organelle machinery > post-transcriptional gene expression regulation

Genes assigned to this bin (1):
- Pahal.2G402300
